Aminobenzoate degradation in Tsukamurella conjunctivitidis
Subsystem of 2592068.3 (emmamglass/ProbioticsAndWomensHealth), a genome-scale metabolic model of Tsukamurella conjunctivitidis. It holds 9 reactions and 17 genes.
The model file names no subsystems; reactions are grouped by the subsystem or pathway that their identifiers have in BiGG, VMH, KEGG or MetaCyc, so a group may be only a fragment of its pathway.
Gene identifiers with a prefix, such as vei:Veis_0353, appear to be sequence matches in KEGG and can belong to other species.

- Benzamide + H2O => Benzoate + NH3 in the cytosol. Acylamide aminohydrolase (EC 3.5.1.4), encoded by vei:Veis_0353 or tsm:ASU32_02920 or sesp:BN6_53820 or lagg:B0E33_10030 or tsm:ASU32_15885 or tsm:ASU32_03705.
- Thiobenzamide + NADPH + O2 + H+ <=> Thiobenzamide S-oxide + H2O + NADP in the cytosol. rxn07627 (EC 1.14.13.-), encoded by nfa:NFA_12780 or aeb:C6I20_11005 or sen:SACE_4296 or lmoi:VV02_03285 or tsm:ASU32_22055.
- Thiobenzamide S-oxide + NADPH + O2 + H+ <=> Thiobenzamide S,S-dioxide + H2O + NADP in the cytosol. rxn07628 (EC 1.14.13.-), encoded by nfa:NFA_12780 or aeb:C6I20_11005 or sen:SACE_4296 or lmoi:VV02_03285 or tsm:ASU32_22055.
- Anthranilyl-CoA + 2 NADPH + O2 + 2 H+ => 2-Amino-5-oxo-cyclohex-1-enecarboxy-CoA + H2O + 2 NADP in the cytosol. anthranilyl-CoA,NADH:oxygen oxidoreductase (de-aromatizing) (EC 1.14.13.40), encoded by tsm:ASU32_08740.
- 2 NADH + O2 + 2 H+ + Anthranilyl-CoA => 2-Amino-5-oxo-cyclohex-1-enecarboxy-CoA + H2O + 2 NAD in the cytosol. anthranilyl-CoA,NADH:oxygen oxidoreductase (de-aromatizing) (EC 1.14.13.40), encoded by tsm:ASU32_08740.
- Benzoyl phosphate + H2O => Phosphate + H+ + Benzoate in the cytosol. Benzoyl phosphate phosphohydrolase (EC 3.6.1.7), encoded by tpr:Tpau_1571.
- 4-Hydroxybenzoate + H+ => Phenol + CO2 in the cytosol. 4-Hydroxybenzoate Carboxy-Lyase (Phenol-Forming) (EC 4.1.1.61), encoded by din:Selin_2041.
- Vanillin + H2O + NAD <=> NADH + 2 H+ + Vanillate in the cytosol. vanillin:NAD oxidoreductase (EC 1.2.1.67), encoded by pstg:E8M01_18255.
- Vanillate + NADH + O2 + H+ => H2O + NAD + Formaldehyde + Protocatechuate in the cytosol. vanillate:oxygen oxidoreductase (demethylating) (EC 1.14.13.82), encoded by hpse:HPF_20490 or mpq:ABA45_16005.

Genes: vei:Veis_0353, tsm:ASU32_02920, sesp:BN6_53820, lagg:B0E33_10030, tsm:ASU32_15885, tsm:ASU32_03705, nfa:NFA_12780, aeb:C6I20_11005, sen:SACE_4296, lmoi:VV02_03285, tsm:ASU32_22055, tsm:ASU32_08740, hpse:HPF_20490, mpq:ABA45_16005, tpr:Tpau_1571, din:Selin_2041, pstg:E8M01_18255